MapMan bin: Vesicle trafficking > ER export trafficking > Coat protein II (COPII) coatomer machinery > coat protein complex > Sec23/24 cargo adaptor subcomplex > component Sec23
Species: Setaria viridis
Database: MapMan bin assignment (PLAZA 5.0)
Identifier: 22.1.1.1.3.1
Parent bin: Vesicle trafficking > ER export trafficking > Coat protein II (COPII) coatomer machinery > coat protein complex > Sec23/24 cargo adaptor subcomplex

Genes assigned to this bin (4):
- LOC117833233 (protein transport protein SEC23 E)
- LOC117837413 (protein transport protein SEC23 G)
- LOC117852136 (protein transport protein SEC23 C)
- LOC117860897 (protein transport protein SEC23 C)
